Gluconeogenesis in Prevotella vespertina

Class: Carbohydrate biosynthesis. Proteins placed by automatic annotation (unreviewed entries).

Member: fructose-bisphosphatase (EC 3.1.3.11). Genes: fbp (F0475_01945, A0A7C9HD33)
  beta-D-fructose 1,6-bisphosphate + H2O = beta-D-fructose 6-phosphate + phosphate [RHEA:11064]
Member: glucose-6-phosphate isomerase (EC 5.3.1.9). Genes: pgi (F0475_04670, A0A7C9HDX4)
  alpha-D-glucose 6-phosphate = beta-D-fructose 6-phosphate [RHEA:11816]
Member: triose-phosphate isomerase (EC 5.3.1.1). Genes: tpiA (F0475_08025, A0A7C9HEN4)
  D-glyceraldehyde 3-phosphate = dihydroxyacetone phosphate [RHEA:18585]
Member: phosphoenolpyruvate carboxykinase (ATP) (EC 4.1.1.49). Genes: pckA (F0475_01390, A0A7C9HCZ0)
  oxaloacetate + ATP = phosphoenolpyruvate + ADP + CO2 [RHEA:18617]
